Photosynthesis > photophosphorylation > ATP synthase complex > peripheral CF1 subcomplex > subunit epsilon
Arabidopsis thaliana, MapMan bin assignment (PLAZA 5.0)

Identifier: 1.1.9.2.5
Parent bin: Photosynthesis > photophosphorylation > ATP synthase complex > peripheral CF1 subcomplex

Genes assigned to this bin (1):
- atpE (ATP synthase CF1 epsilon subunit)
